Organism: Fonsecaea erecta. Proteins placed by automatic annotation (unreviewed entries).

Other members. Genes: AYL99_02907 (A0A178ZV76)

Pathway: IMP biosynthesis via salvage pathway (purine metabolism) in Fonsecaea erecta.
